# Cdv3
Organism: Mus musculus (translated from human by orthology)
Evidence: text mining, prediction, high-throughput screens or automatic expansion of pathway diagrams; not curated as such by hand
Identifier: Q4VAA2
Protein name: Protein CDV3

Text-mined or predicted regulation:
Transcription factors without a cited paper, each regulates transcription of Cdv3: Cebpa, Ctcf, E2f4, Egr1, Esr1, Ets1, Fos, Gata2, Mitf, Spi1, Tal1, Tfap2c [PAZAR, DoRothEA confidence D]; Mef2c, Smad5 [ReMap, DoRothEA confidence D]; Vdr [HOCOMOCO, PAZAR, DoRothEA confidence C]